One subsystem of AGORA2 Anaeroplasma bactoclasticum ATCC 27112, a genome-scale metabolic model of Anaeroplasma bactoclasticum ATCC 27112, version 2.01: 7 reactions and 6 genes.

1. DCMP Deaminase, EC 3.5.4.12
   dCMP + Water + proton <=> dUMP + Ammonium  (cytosol)
   Genes: Anaeroplasma_bactoclasticum_ATCC_27112__.RAST.CDS.1718
   Rhea 22927; KEGG R01663; MetaNetX MNXR97185

2. 5-Nucleotidase (dUMP), EC 3.1.3.5, 3.1.3.89
   dUMP + Water => Deoxyuridine + hydrogenphosphate  (cytosol)
   Genes: Anaeroplasma_bactoclasticum_ATCC_27112__.RAST.CDS.340
   Rhea 29358; KEGG R02102; MetaNetX MNXR102028

3. Deoxycytidine Deaminase, EC 3.5.4.5
   Deoxycytidine + Water + proton => Deoxyuridine + Ammonium  (cytosol)
   Genes: Anaeroplasma_bactoclasticum_ATCC_27112__.RAST.CDS.1237
   Rhea 13436; KEGG R02485; MetaNetX MNXR97207

4. DUTP Diphosphatase, EC 3.6.1.-, 3.6.1.23, 3.6.1.9
   dUTP + Water => dUMP + proton + Diphosphate  (cytosol)
   Genes: Anaeroplasma_bactoclasticum_ATCC_27112__.RAST.CDS.1600
   Rhea 10251; KEGG R02100; MetaNetX MNXR97822

5. Cytidine Deaminase, EC 3.5.4.5
   Cytidine + Water + proton => Ammonium + Uridine  (cytosol)
   Genes: Anaeroplasma_bactoclasticum_ATCC_27112__.RAST.CDS.1237
   Rhea 16072; KEGG R01878; MetaNetX MNXR97039

6. Pyrimidine-Nucleoside Phosphorylase (Uracil), EC 2.4.2.2, 2.4.2.3
   hydrogenphosphate + Uridine <=> alpha-D-Ribose 1-phosphate + uracil  (cytosol)
   Genes: Anaeroplasma_bactoclasticum_ATCC_27112__.RAST.CDS.905 or Anaeroplasma_bactoclasticum_ATCC_27112__.RAST.CDS.1559
   Rhea 24391; KEGG R01876; MetaNetX MNXR103377

7. pyrimidine nucleoside phosphorylase cytosine, EC 2.4.2.2
   cytosine + alpha-D-Ribose 1-phosphate <=> Cytidine + hydrogenphosphate  (cytosol)
   Genes: Anaeroplasma_bactoclasticum_ATCC_27112__.RAST.CDS.905
   MetaNetX MNXR4547

Genes: Anaeroplasma_bactoclasticum_ATCC_27112__.RAST.CDS.1237, Anaeroplasma_bactoclasticum_ATCC_27112__.RAST.CDS.1718, Anaeroplasma_bactoclasticum_ATCC_27112__.RAST.CDS.1600, Anaeroplasma_bactoclasticum_ATCC_27112__.RAST.CDS.340, Anaeroplasma_bactoclasticum_ATCC_27112__.RAST.CDS.905, Anaeroplasma_bactoclasticum_ATCC_27112__.RAST.CDS.1559

Subsystem: Pyrimidine catabolism